Cofactor and Prosthetic Group Biosynthesis in Lactobacillus oeni DSM 19972
Subsystem of EMBL GEMs Lactobacillus oeni DSM 19972, a genome-scale metabolic model of Lactobacillus oeni DSM 19972. It holds 69 reactions and 40 genes.
The model file names no subsystems; reactions are grouped by the subsystem or pathway that their identifiers have in BiGG, VMH, KEGG or MetaCyc, so a group may be only a fragment of its pathway.

1. 4-aminobenzoate synthase (ADCL), EC 4.1.3.38
   4-amino-4-deoxychorismate => 4-Aminobenzoate + H+ + Pyruvate  (cytosol)
   Genes: WP_057896218.1

2. 1-deoxy-D-xylulose 5-phosphate synthase (DXPS), EC 2.2.1.7
   Glyceraldehyde 3-phosphate + H+ + Pyruvate => CO2 + 1-deoxy-D-xylulose 5-phosphate  (cytosol)

3. 1-deoxy-D-xylulose reductoisomerase (DXPRIi), EC 1.1.1.267
   1-deoxy-D-xylulose 5-phosphate + H+ + NADPH => 2-C-methyl-D-erythritol 4-phosphate + NADP+  (cytosol)

4. 2-C-methyl-D-erythritol 4-phosphate cytidylyltransferase (MEPCT), EC 2.7.7.60
   2-C-methyl-D-erythritol 4-phosphate + CTP + H+ => 4-(cytidine 5'-diphospho)-2-C-methyl-D-erythritol + Diphosphate  (cytosol)

5. 4-(cytidine 5'-diphospho)-2-C-methyl-D-erythritol kinase (CDPMEK), EC 2.7.1.148
   4-(cytidine 5'-diphospho)-2-C-methyl-D-erythritol + ATP => 2-phospho-4-(cytidine 5'-diphospho)-2-C-methyl-D-erythritol + ADP + H+  (cytosol)
   Genes: WP_057895237.1

6. 2-C-methyl-D-erythritol 2,4-cyclodiphosphate synthase (MECDPS), EC 4.6.1.12
   2-phospho-4-(cytidine 5'-diphospho)-2-C-methyl-D-erythritol => 2-C-methyl-D-erythritol 2,4-cyclodiphosphate + CMP  (cytosol)

7. S-adenosylmethione:2-demthylmenaquinole methyltransferase (menaquinone 8) (AMMQLT8), EC 2.1.1.163
   2-Demethylmenaquinol 8 + S-Adenosyl-L-methionine => S-Adenosyl-L-homocysteine + H+ + Menaquinol 8  (cytosol)

8. Biotin synthase (BTS3r), EC 2.8.1.6
   Dethiobiotin + 2 Sulfur <=> Biotin + Hydrogen sulfide  (cytosol)

9. Dihydrofolate synthase (DHFS), EC 6.3.2.17
   ATP + Dihydropteroate + L-Glutamate => ADP + 7,8-Dihydrofolate + H+ + Phosphate  (cytosol)
   Genes: WP_057896180.1

10. Dihydrofolate reductase (DHFR), EC 1.5.1.3
   7,8-Dihydrofolate + H+ + NADPH <=> NADP+ + 5,6,7,8-Tetrahydrofolate  (cytosol)
   Genes: WP_057896335.1

11. 1-hydroxy-2-methyl-2-(E)-butenyl 4-diphosphate reductase (dmpp) (DMPPS), EC 1.17.1.2
   H+ + 1-hydroxy-2-methyl-2-(E)-butenyl 4-diphosphate + NADH => Dimethylallyl diphosphate + H2O + NAD+  (cytosol)
   Genes: WP_057896318.1

12. Dimethylallyltranstransferase (DMATT), EC 2.5.1.1
   Dimethylallyl diphosphate + Isopentenyl diphosphate => Geranyl diphosphate + Diphosphate  (cytosol)
   Genes: WP_057896850.1

13. Geranyltranstransferase (GRTT), EC 2.5.1.10
   Geranyl diphosphate + Isopentenyl diphosphate => Farnesyl diphosphate + Diphosphate  (cytosol)
   Genes: WP_057896850.1

14. Octaprenyl pyrophosphate synthase (OCTDPS), EC 2.5.1.90
   Farnesyl diphosphate + 5 Isopentenyl diphosphate => All-trans-Octaprenyl diphosphate + 5 Diphosphate  (cytosol)

15. 1,4-dihydroxy-2-naphthoate octaprenyltransferase (DHNAOT)
   1,4-Dihydroxy-2-naphthoate + All-trans-Octaprenyl diphosphate => 2-Demethylmenaquinone 8 + CO2 + H+ + Diphosphate  (cytosol)
   Genes: WP_057895658.1

16. Isopentenyl-diphosphate D-isomerase (IPDDI), EC 5.3.3.2
   Isopentenyl diphosphate <=> Dimethylallyl diphosphate  (cytosol)
   Genes: WP_057896203.1

17. Glutathione oxidoreductase (GTHOr), EC 1.8.1.7
   Oxidized glutathione + H+ + NADPH <=> 2 Reduced glutathione + NADP+  (cytosol)
   Genes: WP_057895793.1 or WP_057896022.1

18. GTP cyclohydrolase I (GTPCI), EC 3.5.4.16
   GTP + H2O => 2-Amino-4-hydroxy-6-(erythro-1,2,3-trihydroxypropyl)dihydropteridine triphosphate + Formate + H+  (cytosol)

19. Dihydroneopterin triphosphate pyrophosphatase (DNTPPA), EC 3.6.1.67
   2-Amino-4-hydroxy-6-(erythro-1,2,3-trihydroxypropyl)dihydropteridine triphosphate + H2O => Dihydroneopterin monophosphate + H+ + Diphosphate  (cytosol)
   Genes: WP_057895791.1 or WP_057896856.1

20. Dihydroneopterin monophosphate dephosphorylase (DNMPPA), EC 3.6.1.-
   Dihydroneopterin monophosphate + H2O => Dihydroneopterin + Phosphate  (cytosol)
   Genes: WP_057896856.1

21. GTP diphosphokinase (GTPDPK), EC 2.7.6.5
   ATP + GTP => AMP + Guanosine 3'-diphosphate 5'-triphosphate + H+  (cytosol)
   Genes: WP_057896279.1 or WP_057896740.1

22. Guanosine 3'-diphosphate 5'-triphosphate 3'-diphosphatase (GDPTPDP), EC 3.1.7.2
   Guanosine 3'-diphosphate 5'-triphosphate + H2O => GTP + Diphosphate  (cytosol)

23. Isochorismate synthase (ICHORS), EC 5.4.4.2
   Chorismate <=> Isochorismate  (cytosol)

24. 1-hydroxy-2-methyl-2-(E)-butenyl 4-diphosphate reductase (ipdp) (IPDPS), EC 1.17.1.2
   H+ + 1-hydroxy-2-methyl-2-(E)-butenyl 4-diphosphate + NADH => H2O + Isopentenyl diphosphate + NAD+  (cytosol)
   Genes: WP_057896318.1

25. Lipoyl(octanoyl) transferase (LIPOCT)
   H+ + Octanoyl-ACP (n-C8:0ACP) => Acyl carrier protein + Octanoate (protein bound)  (cytosol)

26. Lipoate synthase (LIPOS)
   [4Fe-4S] iron-sulfur cluster + 2 S-Adenosyl-L-methionine + H+ + NAD+ + Octanoate (protein bound) => [2Fe-2S] iron-sulfur cluster + 2 5'-Deoxyadenosine + 2 Fe2+ + Lipoate (protein bound) + 2 L-Methionine + NADH  (cytosol)

27. Biotin synthase (BTS5)
   [2Fe-2S] iron-sulfur cluster + S-Adenosyl-L-methionine + Dethiobiotin => [2Fe-1S] desulfurated iron-sulfur cluster + Biotin + 5'-Deoxyadenosine + H+ + L-Methionine  (cytosol)

28. ISC [2Fe-2S] regeneration (I2FE2SR)
   [2Fe-1S] desulfurated iron-sulfur cluster + IscS with bound sulfur + IscU scaffold protein => 4 H+ + IscS sulfur acceptor protein + IscU with bound [2Fe-2S] cluster  (cytosol)
   Genes: WP_057896162.1 and WP_057896609.1

29. ISC Cysteine desulfuration (ICYSDS)
   L-Cysteine + IscS sulfur acceptor protein => L-Alanine + IscS with bound sulfur  (cytosol)
   Genes: WP_057896609.1

30. Alanine transaminase (ALATA_L2)
   L-Alanine + Pyridoxal 5'-phosphate => Pyridoxamine 5'-phosphate + Pyruvate  (cytosol)
   Genes: WP_057896008.1

31. Hypothetical enyme (HYPOE), EC 3.1.3.74
   H2O + Pyridoxamine 5'-phosphate => Phosphate + Pyridoxamine  (cytosol)
   Genes: WP_057897033.1

32. Pyridoxamine kinase (PYDAMK), EC 2.7.1.35
   ATP + Pyridoxamine => ADP + H+ + Pyridoxamine 5'-phosphate  (cytosol)
   Genes: WP_057895561.1

33. Pyridoxamine 5'-phosphate oxidase (PYAM5PO), EC 1.4.3.5
   H2O + O2 + Pyridoxamine 5'-phosphate => Hydrogen peroxide + Ammonium + Pyridoxal 5'-phosphate  (cytosol)

34. D-alanine transaminase (ALATA_D2)
   D-Alanine + Pyridoxal 5'-phosphate => Pyridoxamine 5'-phosphate + Pyruvate  (cytosol)
   Genes: WP_057896008.1

35. Pyridoxal 5-phosphate phosphatase (PYDXPP), EC 3.1.3.74
   H2O + Pyridoxal 5'-phosphate => Phosphate + Pyridoxal  (cytosol)
   Genes: WP_057896753.1 or WP_057897033.1

36. Pyridoxal kinase (PYDXK), EC 2.7.1.35
   ATP + Pyridoxal => ADP + H+ + Pyridoxal 5'-phosphate  (cytosol)
   Genes: WP_057895561.1

37. ISC [2Fe-2S] Synthesis II (I2FE2SS2)
   FADH2 + 2 Fe2+ + 2 IscS with bound sulfur + IscU with bound [2Fe-2S] cluster => FAD + 6 H+ + 2 IscS sulfur acceptor protein + IscU with two bound [2Fe-2S] clusters  (cytosol)

38. ISC [4Fe-4S] Reduction (I4FE4SR)
   FADH2 + 2 H+ + IscU with two bound [2Fe-2S] clusters => FAD + IscU with bound [4Fe-4S] cluster  (cytosol)
   Genes: WP_057896162.1

39. ISC [4Fe-4S] Transfer (I4FE4ST)
   4 H+ + IscU with bound [4Fe-4S] cluster => [4Fe-4S] iron-sulfur cluster + IscU scaffold protein  (cytosol)

40. 5'-deoxyadenosine nuclosidase (5DOAN)
   5'-Deoxyadenosine + H2O => 5'-deoxyribose + Adenine  (cytosol)
   Genes: WP_057896610.1

41. 3-methyl-2-oxobutanoate hydroxymethyltransferase (MOHMT), EC 2.1.2.11
   3-Methyl-2-oxobutanoate + H2O + 5,10-Methylenetetrahydrofolate => 2-Dehydropantoate + 5,6,7,8-Tetrahydrofolate  (cytosol)

42. 2-dehydropantoate 2-reductase (DPR), EC 1.1.1.169
   2-Dehydropantoate + H+ + NADPH => NADP+ + (R)-Pantoate  (cytosol)
   Genes: WP_057895457.1

43. Pantothenate synthase (PANTS), EC 6.3.2.1
   Beta-Alanine + ATP + (R)-Pantoate => AMP + H+ + (R)-Pantothenate + Diphosphate  (cytosol)

44. Pantothenate kinase (PNTK), EC 2.7.1.33
   ATP + (R)-Pantothenate => D-4'-Phosphopantothenate + ADP + H+  (cytosol)
   Genes: WP_057895390.1

45. Phosphopantothenate-cysteine ligase (PPNCL2), EC 6.3.2.5
   D-4'-Phosphopantothenate + CTP + L-Cysteine => N-((R)-4-Phosphopantothenoyl)-L-cysteine + CMP + H+ + Diphosphate  (cytosol)
   Genes: WP_057896656.1

46. Phosphopantothenoylcysteine decarboxylase (PPCDC), EC 4.1.1.36
   N-((R)-4-Phosphopantothenoyl)-L-cysteine + H+ => CO2 + Pantetheine 4'-phosphate  (cytosol)
   Genes: WP_057896656.1

47. Pantetheine-phosphate adenylyltransferase (PTPATi), EC 2.7.7.3
   ATP + H+ + Pantetheine 4'-phosphate => Dephospho-CoA + Diphosphate  (cytosol)
   Genes: WP_083479398.1

48. Dephospho-CoA kinase (DPCOAK), EC 2.7.1.24
   ATP + Dephospho-CoA => ADP + CoA + H+  (cytosol)
   Genes: WP_057896700.1

49. NAD diphosphatase (NADDP), EC 3.6.1.9
   H2O + NAD+ => AMP + 2 H+ + NMN  (cytosol)
   Genes: WP_057896907.1

50. Nicotinamide-nucleotide adenylyltransferase (NMNAT), EC 2.7.7.18
   ATP + H+ + NMN => NAD+ + Diphosphate  (cytosol)
   Genes: WP_057896876.1

51. NAD kinase (NADK), EC 2.7.1.23
   ATP + NAD+ => ADP + H+ + NADP+  (cytosol)
   Genes: WP_057896739.1

52. NADP phosphatase (NADPPPS), EC 3.1.3.-
   H2O + NADP+ => NAD+ + Phosphate  (cytosol)

53. NAD synthase (nh3) (NADS1), EC 6.3.1.5
   ATP + Deamino-NAD+ + Ammonium => AMP + H+ + NAD+ + Diphosphate  (cytosol)
   Genes: WP_057895618.1 or WP_057896838.1

54. Nicotinamidase (NNAM), EC 3.5.1.19
   H2O + Nicotinamide => Nicotinate + Ammonium  (cytosol)
   Genes: WP_083479378.1

55. Octanoate non-lipoylated apo domain ligase (OCTNLL)
   ATP + H+ + Octanoate (n-C8:0) => AMP + Octanoate (protein bound) + Diphosphate  (cytosol)
   Genes: WP_057895498.1

56. Riboflavin kinase (RBFK), EC 2.7.1.26
   ATP + Riboflavin => ADP + FMN + H+  (cytosol)
   Genes: WP_057896265.1

57. FMN adenylyltransferase (FMNAT), EC 2.7.7.2
   ATP + FMN + H+ => FAD + Diphosphate  (cytosol)
   Genes: WP_057896265.1

58. FMN reductase (FMNRx), EC 1.5.1.42
   FMN + H+ + NADH => Reduced FMN + NAD+  (cytosol)
   Genes: WP_057895473.1 or WP_057895747.1

59. FMN reductase (FMNRx2), EC 1.5.1.39
   FMN + H+ + NADPH => Reduced FMN + NADP+  (cytosol)
   Genes: WP_057895473.1

60. Ribosylnicotinamide kinase (RNMK), EC 2.7.1.22
   ATP + N Ribosylnicotinamide C11H15N2O5 => ADP + H+ + NMN  (cytosol)
   Genes: WP_057896852.1

61. O-succinylbenzoate-CoA synthase (SUCBZS), EC 4.2.1.113
   2-Succinyl-6-hydroxy-2,4-cyclohexadiene-1-carboxylate => H2O + O-Succinylbenzoate  (cytosol)

62. O-succinylbenzoate-CoA ligase (SUCBZL), EC 6.2.1.26
   ATP + CoA + O-Succinylbenzoate => AMP + Diphosphate + O-Succinylbenzoyl-CoA  (cytosol)
   Genes: WP_057895634.1

63. Naphthoate synthase (NPHS), EC 4.1.3.36
   O-Succinylbenzoyl-CoA => CoA + 1,4-Dihydroxy-2-naphthoate  (cytosol)
   Genes: WP_057895633.1

64. Thiamine kinase (TMK), EC 2.7.1.89
   ATP + Thiamin => ADP + H+ + Thiamin monophosphate  (cytosol)

65. Thiamine-phosphate kinase (TMPK), EC 2.7.4.16
   ATP + Thiamin monophosphate => ADP + Thiamine diphosphate  (cytosol)

66. 4-Hydroxy-L-threonine kinase (4HTHRK), EC 2.7.1
   4-Hydroxy-L-threonine + ATP => ADP + H+ + O-Phospho-4-hydroxy-L-threonine  (cytosol)

67. 4-Hydroxy-L-threonine synthase (4HTHRS), EC 4.2.3.1
   H2O + O-Phospho-4-hydroxy-L-threonine => 4-Hydroxy-L-threonine + Phosphate  (cytosol)
   Genes: WP_057895488.1

68. Pyridoxine 5-phosphate phosphatase (PDXPP), EC 3.1.3.74
   H2O + Pyridoxine 5'-phosphate => Phosphate + Pyridoxine  (cytosol)
   Genes: WP_057896753.1 or WP_057897033.1

69. Pyridoxine kinase (PYDXNK), EC 2.7.1.35
   ATP + Pyridoxine => ADP + H+ + Pyridoxine 5'-phosphate  (cytosol)
   Genes: WP_057895561.1

Genes: WP_057895488.1, WP_057896610.1, WP_057896218.1, WP_057896008.1, WP_057895237.1, WP_057896335.1, WP_057896180.1, WP_057895658.1, WP_057896850.1, WP_057896318.1, WP_057896856.1, WP_057895791.1, WP_057896700.1, WP_057895457.1, WP_057896265.1, WP_057895473.1, WP_057895747.1, WP_057895793.1, WP_057896022.1, WP_057896279.1, WP_057896740.1, WP_057897033.1, WP_057896162.1, WP_057896609.1, WP_057896203.1, WP_057896907.1, WP_057896739.1, WP_057895618.1, WP_057896838.1, WP_057896876.1, WP_083479378.1, WP_057895633.1, WP_057895498.1, WP_057896753.1, WP_057895390.1, WP_057896656.1, WP_083479398.1, WP_057895561.1, WP_057896852.1, WP_057895634.1